One subsystem of Gut microbiome atlas model msp_1647, a genome-scale metabolic model of unclassified Erysipelatoclostridium (metagenomic species pangenome msp_1647): 5 reactions.
The model file names no subsystems; reactions are grouped by the subsystem or pathway that their identifiers have in BiGG, VMH, KEGG or MetaCyc, so a group may be only a fragment of its pathway.

- PPi + AMP + Phosphoenolpyruvate → ATP + Phosphate + Pyruvate + H+ in the cytosol. ATP:pyruvate,orthophosphate phosphotransferase (EC 2.7.9.1), no gene assigned.
- CoA + Pyruvate → Acetyl-CoA + Formate in the cytosol. Acetyl-CoA:formate C-acetyltransferase (EC 2.3.1.54), no gene assigned.
- NADP + L-Malate ⇌ NADPH + CO2 + Pyruvate in the cytosol. (S)-Malate:NADP+ oxidoreductase(oxaloacetate-decarboxylating) (EC 1.1.1.38, 1.1.1.39, 1.1.1.40, 4.1.1.3), no gene assigned.
- Phosphoenolpyruvate + NDP → Pyruvate + NTP in the cytosol. NTP:pyruvate O2-phosphotransferase (EC 2.7.1.40), no gene assigned.
- NADH + H+ + 2-Oxopropanal → NAD + D-Lactaldehyde in the cytosol. (R)-Lactaldehyde:NAD+ oxidoreductase (EC 1.1.1.78, 1.1.1.79, 1.1.1.21), no gene assigned.

Subsystem: Pyruvate metabolism